Daxx
Organism: Rattus norvegicus (translated from human by orthology)
Evidence: text mining, prediction, high-throughput screens or automatic expansion of pathway diagrams; not curated as such by hand
Identifier: Q8VIB2
Protein name: Death domain-associated protein 6

Text-mined or predicted regulation:
- Phosphorylation at Ser488 by Mapkapk5 [PhosphoNetworks]